Organism: Musa acuminata
Source: MapMan bin assignment (PLAZA 5.0)

Genes assigned to this bin (8):
Ma10_g17920, Ma08_g30200, Ma04_g06470, Ma04_g21410, Ma04_g32710, Ma06_g12800, Ma01_g02150, Ma01_g17180

MapMan bin: Redox homeostasis > ascorbate-based redox regulation > cyt-b561 electron shuttle hemoprotein (CYBASC)
Identifier: 10.5.5
Parent bin: Redox homeostasis > ascorbate-based redox regulation
